Regulon: GRMZM2G164735 targets
Species: Zea mays
Database: PlantRegMap
Family: BBR-BPC
Method: promoter motif matches that lie in conserved elements or pass the FunTFBS conservation filter

Targets with a functional binding site (FunTFBS) (190):
GRMZM2G006370, GRMZM5G833774, GRMZM2G007252, GRMZM2G059138, GRMZM2G301805, GRMZM2G155370, GRMZM2G155464, GRMZM2G010290, GRMZM2G074987, AC234164.1_FG004, GRMZM2G151576, GRMZM2G167220, GRMZM2G463913, GRMZM2G134306, GRMZM2G430522, GRMZM2G067205, GRMZM2G702402, GRMZM5G841684, GRMZM2G004119, GRMZM2G458728, GRMZM2G163544, GRMZM2G137541, GRMZM2G067555, MIR393b, GRMZM5G842348,
GRMZM5G821755, GRMZM2G326631, GRMZM2G369912, GRMZM2G059102, AC214145.2_FG002, GRMZM2G075250, GRMZM2G131727, GRMZM2G087137, GRMZM2G078501, GRMZM2G054359, MIR167e, AC233903.1_FG002, GRMZM2G034843, GRMZM2G015872, GRMZM2G003930, GRMZM2G410567, GRMZM2G085892, GRMZM2G403620, GRMZM2G331766, GRMZM2G092091, GRMZM5G877647, GRMZM2G117298, GRMZM2G081671, GRMZM2G128737, GRMZM2G365134,
GRMZM2G042147, GRMZM2G103479, GRMZM2G023346, GRMZM2G106752, GRMZM2G044584, GRMZM2G116185, GRMZM2G093826, GRMZM2G344820, GRMZM2G053722, GRMZM2G000608, GRMZM2G044824, GRMZM2G030877, GRMZM5G832375, GRMZM2G123818, GRMZM2G047274, GRMZM2G099376, GRMZM2G054588, GRMZM2G043205, GRMZM2G004163, GRMZM2G005818, GRMZM2G139963, GRMZM5G807619, GRMZM2G033915, GRMZM2G421212, GRMZM2G021319,
GRMZM2G043854, GRMZM2G027068, GRMZM5G814465, GRMZM2G079962, GRMZM2G108316, GRMZM2G440363, GRMZM2G173534, GRMZM2G139786, AC190734.2_FG003, GRMZM2G130749, GRMZM2G447176, GRMZM2G177349, GRMZM2G321747, GRMZM2G107686, GRMZM2G163476, GRMZM2G019121, GRMZM2G077002, GRMZM2G042818, GRMZM2G172320, GRMZM2G146152, GRMZM2G316781, AC196262.4_FG006, GRMZM2G429378, GRMZM2G105400, GRMZM2G052650,
GRMZM2G037865, GRMZM2G050803, GRMZM2G011357, GRMZM2G147780, AC202864.3_FG002, GRMZM2G179031, GRMZM2G140150, GRMZM2G413315, GRMZM2G147226, GRMZM2G109268, GRMZM2G400784, GRMZM2G149219, AC198393.3_FG001, GRMZM2G145690, GRMZM2G140083, GRMZM2G112240, GRMZM2G309970, GRMZM2G390641, GRMZM2G111666, GRMZM2G128935, GRMZM2G152655, GRMZM2G405559, GRMZM2G389567, GRMZM2G027472, GRMZM2G011896,
GRMZM2G127426, GRMZM2G450424, GRMZM2G175910, GRMZM2G551565, GRMZM2G151434, GRMZM2G084195, GRMZM2G327260, MIR166c, GRMZM2G115422, GRMZM2G166721, GRMZM2G088112, AC202534.2_FG007, GRMZM2G390076, GRMZM2G335638, GRMZM2G020986, GRMZM2G010433, AC203208.4_FG001, GRMZM2G331652, GRMZM2G368491, GRMZM2G129361, GRMZM2G332483, GRMZM5G850567, GRMZM2G113742, GRMZM2G333095, GRMZM5G871425,
GRMZM2G070295, GRMZM2G039074, GRMZM2G131334, GRMZM2G069458, GRMZM2G329181, GRMZM2G011800, GRMZM5G818643, GRMZM2G123246, GRMZM2G112681, GRMZM2G375984, GRMZM2G098377, GRMZM2G067376, GRMZM2G389582, GRMZM5G864266, GRMZM2G131324, GRMZM2G356452, GRMZM2G173579, GRMZM5G892308, GRMZM2G338829, GRMZM2G052434, GRMZM2G449359, GRMZM2G118063, GRMZM2G084397, GRMZM2G125832, GRMZM2G060943,
GRMZM2G044044, GRMZM2G352431, GRMZM2G074781, GRMZM2G157649, GRMZM2G427603, GRMZM2G305856, AC185226.4_FG001, GRMZM2G394973, GRMZM5G821637, GRMZM5G885766, GRMZM2G178894, GRMZM2G130813, GRMZM2G174926, GRMZM2G122873, GRMZM2G113506

Targets with a motif in a conserved element (582):
AC155434.2_FG005, AC177850.2_FG005, AC185108.3_FG010, AC186287.7_FG005, AC186606.4_FG003, AC191048.2_FG006, AC195235.3_FG003, AC198923.4_FG002, AC204292.4_FG005, AC205725.3_FG010, AC206030.4_FG001, AC206223.3_FG006, AC209374.4_FG002, AC211349.4_FG001, AC225790.2_FG003, AC226248.1_FG002, AC229978.2_FG002, AC233850.1_FG005, AC233853.1_FG003, AC233863.1_FG001, AC233863.1_FG002, AC233950.1_FG002, AC233960.1_FG005, AC233979.1_FG006, AC234180.1_FG002,
Dwarf1, GRMZM2G000114, GRMZM2G000254, GRMZM2G001289, GRMZM2G001652, GRMZM2G001660, GRMZM2G001930, GRMZM2G001981, GRMZM2G002100, GRMZM2G002225, GRMZM2G002309, GRMZM2G004057, GRMZM2G004483, GRMZM2G005236, GRMZM2G005435, GRMZM2G005798, GRMZM2G005973, GRMZM2G006222, GRMZM2G006282, GRMZM2G007063, GRMZM2G007514, GRMZM2G008513, GRMZM2G009144, GRMZM2G009818, GRMZM2G010637,
GRMZM2G011483, GRMZM2G011932, GRMZM2G012611, GRMZM2G014071, GRMZM2G014537, GRMZM2G015073, GRMZM2G015127, GRMZM2G015703, GRMZM2G015983, GRMZM2G016477, GRMZM2G016777, GRMZM2G016939, GRMZM2G017087, GRMZM2G017237, GRMZM2G017414, GRMZM2G018487, GRMZM2G019266, GRMZM2G020131, GRMZM2G020805, GRMZM2G022014, GRMZM2G022255, GRMZM2G022283, GRMZM2G022298, GRMZM2G023291, GRMZM2G023328,
GRMZM2G024476, GRMZM2G024533, GRMZM2G024561, GRMZM2G024851, GRMZM2G024976, GRMZM2G026560, GRMZM2G026654, GRMZM2G026892, GRMZM2G027825, GRMZM2G028054, GRMZM2G028258, GRMZM2G028547, GRMZM2G030123, GRMZM2G030578, GRMZM2G030710, GRMZM2G031370, GRMZM2G031870, GRMZM2G031983, GRMZM2G032024, GRMZM2G033876, GRMZM2G034442, GRMZM2G035248, GRMZM2G035325, GRMZM2G035531, GRMZM2G035820,
GRMZM2G036092, GRMZM2G036837, GRMZM2G037431, GRMZM2G038158, GRMZM2G039112, GRMZM2G039828, GRMZM2G040052, GRMZM2G041701, GRMZM2G042074, GRMZM2G042101, GRMZM2G042164, GRMZM2G043415, GRMZM2G043500, GRMZM2G044512, GRMZM2G046002, GRMZM2G046474, GRMZM2G046885, GRMZM2G046888, GRMZM2G046909, GRMZM2G047262, GRMZM2G047310, GRMZM2G048733, GRMZM2G049322, GRMZM2G049606, GRMZM2G050885,
GRMZM2G051738, GRMZM2G052671, GRMZM2G052796, GRMZM2G053557, GRMZM2G053653, GRMZM2G053868, GRMZM2G054252, GRMZM2G055782, GRMZM2G055880, GRMZM2G055917, GRMZM2G056221, GRMZM2G056645, GRMZM2G057301, GRMZM2G057451, GRMZM2G057623, GRMZM2G058612, GRMZM2G059026, GRMZM2G059191, GRMZM2G059225, GRMZM2G059544, GRMZM2G059693, GRMZM2G059825, GRMZM2G060029, GRMZM2G060213, GRMZM2G060516,
GRMZM2G060541, GRMZM2G060723, GRMZM2G060749, GRMZM2G060834, GRMZM2G060919, GRMZM2G061101, GRMZM2G061562, GRMZM2G062885, GRMZM2G063387, GRMZM2G063522, GRMZM2G063643, GRMZM2G064197, GRMZM2G064374, GRMZM2G064657, GRMZM2G064744, GRMZM2G065012, GRMZM2G065635, GRMZM2G066057, GRMZM2G067036, GRMZM2G067176, GRMZM2G069047, GRMZM2G069713, GRMZM2G070865, GRMZM2G070961, GRMZM2G072238,
GRMZM2G072608, GRMZM2G073671, GRMZM2G073770, GRMZM2G074032, GRMZM2G074645, GRMZM2G075077, GRMZM2G075320, GRMZM2G075333, GRMZM2G075796, GRMZM2G076423, GRMZM2G077752, GRMZM2G077755, GRMZM2G077757, GRMZM2G078090, GRMZM2G078566, GRMZM2G078756, GRMZM2G079080, GRMZM2G080608, GRMZM2G081090, GRMZM2G081158, GRMZM2G081188, GRMZM2G081653, GRMZM2G081857, GRMZM2G081965, GRMZM2G082191,
GRMZM2G082264, GRMZM2G082544, GRMZM2G082686, GRMZM2G083717, GRMZM2G084457, GRMZM2G084576, GRMZM2G084791, GRMZM2G084885, GRMZM2G085751, GRMZM2G088834, GRMZM2G090230, GRMZM2G090595, GRMZM2G091258, GRMZM2G092214, GRMZM2G092465, GRMZM2G092607, GRMZM2G093316, GRMZM2G093436, GRMZM2G093720, GRMZM2G093809, GRMZM2G093895, GRMZM2G094067, GRMZM2G094353, GRMZM2G094497, GRMZM2G095763,
GRMZM2G096585, GRMZM2G096764, GRMZM2G096920, GRMZM2G097843, GRMZM2G098828, GRMZM2G099167, GRMZM2G099319, GRMZM2G099780, GRMZM2G100121, GRMZM2G100794, GRMZM2G101438, GRMZM2G103070, GRMZM2G103544, GRMZM2G104246, GRMZM2G106204, GRMZM2G106680, GRMZM2G107101, GRMZM2G107199, GRMZM2G110681, GRMZM2G110913, GRMZM2G111354, GRMZM2G112830, GRMZM2G113056, GRMZM2G113098, GRMZM2G113202,
GRMZM2G113888, GRMZM2G114055, GRMZM2G114276, GRMZM2G114660, GRMZM2G115000, GRMZM2G115660, GRMZM2G115721, GRMZM2G116063, GRMZM2G118022, GRMZM2G119426, GRMZM2G119635, GRMZM2G119696, GRMZM2G120136, GRMZM2G120305, GRMZM2G121186, GRMZM2G121654, GRMZM2G121790, GRMZM2G121843, GRMZM2G122045, GRMZM2G122537, GRMZM2G122666, GRMZM2G122848, GRMZM2G123094, GRMZM2G123262, GRMZM2G123387,
GRMZM2G124151, GRMZM2G124396, GRMZM2G124502, GRMZM2G124540, GRMZM2G124638, GRMZM2G124671, GRMZM2G125531, GRMZM2G125575, GRMZM2G125976, GRMZM2G126742, GRMZM2G126858, GRMZM2G127780, GRMZM2G127924, GRMZM2G128078, GRMZM2G128617, GRMZM2G128658, GRMZM2G128754, GRMZM2G128934, GRMZM2G130375, GRMZM2G130382, GRMZM2G131409, GRMZM2G131853, GRMZM2G131982, GRMZM2G132251, GRMZM2G134398,
GRMZM2G134717, GRMZM2G135430, GRMZM2G137697, GRMZM2G137710, GRMZM2G137775, GRMZM2G137788, GRMZM2G138060, GRMZM2G138198, GRMZM2G138342, GRMZM2G138585, GRMZM2G138600, GRMZM2G139583, GRMZM2G140107, GRMZM2G140394, GRMZM2G140537, GRMZM2G140739, GRMZM2G141216, GRMZM2G141383, GRMZM2G141638, GRMZM2G142751, GRMZM2G143238, GRMZM2G143433, GRMZM2G144021, GRMZM2G144172, GRMZM2G145158,
GRMZM2G145390, GRMZM2G145772, GRMZM2G146688, GRMZM2G147775, GRMZM2G148962, GRMZM2G149481, GRMZM2G149520, GRMZM2G150169, GRMZM2G150574, GRMZM2G150594, GRMZM2G150876, GRMZM2G151216, GRMZM2G151407, GRMZM2G151567, GRMZM2G151653, GRMZM2G151909, GRMZM2G151921, GRMZM2G152111, GRMZM2G152739, GRMZM2G153722, GRMZM2G154580, GRMZM2G155618, GRMZM2G155822, GRMZM2G155836, GRMZM2G156013,
GRMZM2G157068, GRMZM2G157147, GRMZM2G158140, GRMZM2G158872, GRMZM2G159285, GRMZM2G161512, GRMZM2G162119, GRMZM2G162347, GRMZM2G162721, GRMZM2G162781, GRMZM2G163200, GRMZM2G163988, GRMZM2G164082, GRMZM2G164160, GRMZM2G165757, GRMZM2G167387, GRMZM2G168274, GRMZM2G169704, GRMZM2G170412, GRMZM2G170520, GRMZM2G170716, GRMZM2G170958, GRMZM2G171468, GRMZM2G172053, GRMZM2G172081,
GRMZM2G172829, GRMZM2G173063, GRMZM2G173218, GRMZM2G173630, GRMZM2G174070, GRMZM2G174286, GRMZM2G175232, GRMZM2G175362, GRMZM2G176465, GRMZM2G177076, GRMZM2G178650, GRMZM2G178998, GRMZM2G179069, GRMZM2G181030, GRMZM2G181219, GRMZM2G181484, GRMZM2G302883, GRMZM2G303915, GRMZM2G312910, GRMZM2G315394, GRMZM2G316749, GRMZM2G316827, GRMZM2G317900, GRMZM2G318635, GRMZM2G318671,
GRMZM2G320723, GRMZM2G324767, GRMZM2G325804, GRMZM2G325938, GRMZM2G329645, GRMZM2G330684, GRMZM2G336962, GRMZM2G338037, GRMZM2G341379, GRMZM2G343854, GRMZM2G344977, GRMZM2G345991, GRMZM2G350284, GRMZM2G350428, GRMZM2G351977, GRMZM2G353905, GRMZM2G354618, GRMZM2G355062, GRMZM2G355450, GRMZM2G357124, GRMZM2G357636, GRMZM2G358180, GRMZM2G358205, GRMZM2G358931, GRMZM2G358987,
GRMZM2G360833, GRMZM2G362198, GRMZM2G362850, GRMZM2G363470, GRMZM2G363728, GRMZM2G366150, GRMZM2G368902, GRMZM2G374065, GRMZM2G374255, GRMZM2G378040, GRMZM2G379286, GRMZM2G386088, GRMZM2G388297, GRMZM2G389379, GRMZM2G395569, GRMZM2G395983, GRMZM2G398615, GRMZM2G399484, GRMZM2G400281, GRMZM2G402309, GRMZM2G402936, GRMZM2G404132, GRMZM2G405577, GRMZM2G406204, GRMZM2G407626,
GRMZM2G408012, GRMZM2G410951, GRMZM2G412470, GRMZM2G412630, GRMZM2G413261, GRMZM2G414159, GRMZM2G414315, GRMZM2G416156, GRMZM2G416701, GRMZM2G416733, GRMZM2G417255, GRMZM2G418119, GRMZM2G422045, GRMZM2G422090, GRMZM2G423423, GRMZM2G423555, GRMZM2G427404, GRMZM2G427529, GRMZM2G427557, GRMZM2G429873, GRMZM2G430482, GRMZM2G435294, GRMZM2G436319, GRMZM2G440562, GRMZM2G444541,
GRMZM2G444845, GRMZM2G446872, GRMZM2G447745, GRMZM2G452142, GRMZM2G453571, GRMZM2G454449, GRMZM2G455306, GRMZM2G455664, GRMZM2G458437, GRMZM2G459104, GRMZM2G463471, GRMZM2G463953, GRMZM2G466545, GRMZM2G468521, GRMZM2G469162, GRMZM2G470452, GRMZM2G471083, GRMZM2G471600, GRMZM2G472234, GRMZM2G475437, GRMZM2G475743, GRMZM2G476294, GRMZM2G476523, GRMZM2G476655, GRMZM2G477879,
GRMZM2G479243, GRMZM2G487629, GRMZM2G519761, GRMZM2G534035, GRMZM2G540732, GRMZM2G566688, GRMZM2G576752, GRMZM2G700576, GRMZM2G701063, GRMZM5G800980, GRMZM5G801746, GRMZM5G804708, GRMZM5G805685, GRMZM5G808939, GRMZM5G812538, GRMZM5G812883, GRMZM5G813909, GRMZM5G814310, GRMZM5G817854, GRMZM5G817985, GRMZM5G818776, GRMZM5G821687, GRMZM5G826174, GRMZM5G828396, GRMZM5G829544,
GRMZM5G830403, GRMZM5G831399, GRMZM5G831452, GRMZM5G834908, GRMZM5G835794, GRMZM5G841594, GRMZM5G842306, GRMZM5G842886, GRMZM5G843213, GRMZM5G844173, GRMZM5G846259, GRMZM5G847767, GRMZM5G847923, GRMZM5G850640, GRMZM5G852144, GRMZM5G856653, GRMZM5G859388, GRMZM5G859592, GRMZM5G860828, GRMZM5G862109, GRMZM5G863596, GRMZM5G871275, GRMZM5G872264, GRMZM5G873286, GRMZM5G875046,
GRMZM5G875253, GRMZM5G876621, GRMZM5G877110, GRMZM5G878561, GRMZM5G880069, GRMZM5G882520, GRMZM5G885329, GRMZM5G885990, GRMZM5G886952, GRMZM5G887290, GRMZM5G889905, GRMZM5G889999, GRMZM5G890599, GRMZM5G891058, GRMZM5G892247, GRMZM5G894376, GRMZM5G894515, GRMZM5G897615, GRMZM5G898371, GRMZM5G899073, GRMZM5G899452, GRMZM6G025093, GRMZM6G039492, GRMZM6G303298, MIR167d,
MIR167j, MIR171d, MIR396c, MIR396d, MIR399e, sbp12, ts5
